Pathway: Cysteine and methionine metabolism - Methylibium petroleiphilum
KEGG pathway mpt00270
Organism: Methylibium petroleiphilum (Prokaryotes > Bacteria > Betaproteobacteria > Methylibium)
Genes are placed on KEGG's reference pathway by orthology. The organism may not use every step.
Class: Metabolism > Amino acid metabolism

[Cysteine biosynthesis, serine => cysteine (module M00021, complete in this genome)]
Step 1: L-Serine <=> O-Acetyl-L-serine. L-Serine + Acetyl-CoA <=> O-Acetyl-L-serine + CoA (R00586, EC 2.3.1.30). Catalysed by serine O-acetyltransferase: Mpe_A2839, Mpe_A0026.
Step 2: O-Acetyl-L-serine + Hydrogen sulfide => L-Cysteine. O-Acetyl-L-serine + Hydrogen sulfide <=> L-Cysteine + Acetate (R00897, EC 2.5.1.47). Catalysed by cysteine synthase: Mpe_A0450.

[Methionine biosynthesis, aspartate => homoserine => methionine (module M00017, partly present)]
Step 1: L-Aspartate => 4-Phospho-L-aspartate. ATP + L-Aspartate <=> ADP + 4-Phospho-L-aspartate (R00480, EC 2.7.2.4). Catalysed by aspartate kinase: Mpe_A2452.
Step 2: 4-Phospho-L-aspartate => L-Aspartate 4-semialdehyde. L-Aspartate 4-semialdehyde + Orthophosphate + NADP+ <=> 4-Phospho-L-aspartate + NADPH + H+ (R02291, EC 1.2.1.11). Catalysed by aspartate-semialdehyde dehydrogenase: Mpe_A2161.
Step 3: L-Aspartate 4-semialdehyde <=> L-Homoserine. L-Homoserine + NAD+ <=> L-Aspartate 4-semialdehyde + NADH + H+ (R01773, EC 1.1.1.3). Catalysed by homoserine dehydrogenase: Mpe_A1541. Alternatively: L-Homoserine + NADP+ <=> L-Aspartate 4-semialdehyde + NADPH + H+ (R01775, EC 1.1.1.3). Catalysed by homoserine dehydrogenase: Mpe_A1541.
Step 4: L-Homoserine <=> O-Succinyl-L-homoserine. Succinyl-CoA + L-Homoserine <=> CoA + O-Succinyl-L-homoserine (R01777, EC 2.3.1.46). Catalysed by homoserine O-acetyltransferase/O-succinyltransferase: Mpe_A3584, Mpe_A0896, Mpe_B0611.
Step 5: O-Succinyl-L-homoserine => L-Cystathionine. Reaction R03260. No gene is listed for this step.
Step 6: From the product of step 3: L-Homoserine => O-Phospho-L-homoserine. Reaction R01771. No gene is listed for this step.
Step 7: O-Phospho-L-homoserine => L-Cystathionine. Reaction R13363. No gene is listed for this step.
Step 8: L-Cystathionine => L-Homocysteine. L-Cystathionine + H2O <=> L-Homocysteine + Ammonia + Pyruvate (R01286, EC 4.4.1.13). Catalysed by cysteine-S-conjugate beta-lyase: Mpe_A1615.
Step 9: L-Homocysteine => L-Methionine. 5-Methyltetrahydrofolate + L-Homocysteine <=> Tetrahydrofolate + L-Methionine (R00946, EC 2.1.1.13). Catalysed by 5-methyltetrahydrofolate--homocysteine methyltransferase: Mpe_A0166, Mpe_A0168.

[Methionine degradation (module M00035, partly present)]
Step 1: L-Methionine => S-Adenosyl-L-methionine. Orthophosphate + Diphosphate + S-Adenosyl-L-methionine <=> ATP + L-Methionine + H2O (R00177, EC 2.5.1.6). Catalysed by S-adenosylmethionine synthetase: Mpe_A3252.
Step 2: S-Adenosyl-L-methionine => S-Adenosyl-L-homocysteine. S-Adenosyl-L-methionine + DNA cytosine <=> S-Adenosyl-L-homocysteine + 5-Methylcytosine in DNA (R04858, EC 2.1.1.37). Catalysed by DNA (cytosine-5)-methyltransferase 1: Mpe_B0340.
Step 3: S-Adenosyl-L-homocysteine => L-Homocysteine. S-Adenosyl-L-homocysteine + H2O <=> Adenosine + L-Homocysteine (R00192, EC 3.13.2.1). Catalysed by adenosylhomocysteinase: Mpe_A3286.
Step 4: L-Serine + L-Homocysteine => L-Cystathionine. Reaction R01290. No gene is listed for this step.

[Further reactions]
S-Adenosyl-L-methionine => S-Adenosylmethioninamine. S-Adenosyl-L-methionine + H+ <=> S-Adenosylmethioninamine + CO2 (R00178, EC 4.1.1.50). Catalysed by S-adenosylmethionine decarboxylase: Mpe_A0258.
S-Adenosylmethioninamine => 5'-Methylthioadenosine. S-Adenosylmethioninamine + Putrescine <=> 5'-Methylthioadenosine + Spermidine (R01920, EC 2.5.1.16). Catalysed by spermidine synthase: Mpe_A0249.
5'-Methylthioadenosine => 5-Methylthio-D-ribose. 5'-Methylthioadenosine + H2O <=> Adenine + 5-Methylthio-D-ribose (R01401, EC 3.2.2.9). Catalysed by adenosylhomocysteine nucleosidase: Mpe_A3574.
5'-Methylthioadenosine => S-Methyl-5-thio-D-ribose 1-phosphate. 5'-Methylthioadenosine + Orthophosphate <=> Adenine + S-Methyl-5-thio-D-ribose 1-phosphate (R01402, EC 2.4.2.28). Catalysed by purine-nucleoside/S-methyl-5'-thioadenosine phosphorylase / adenosine deaminase: Mpe_A1871.
4-Methylthio-2-oxobutanoic acid => L-Methionine. 4-Methylthio-2-oxobutanoic acid + L-Glutamate <=> L-Methionine + 2-Oxoglutarate (R07396, EC 2.6.1.57). Catalysed by aromatic-amino-acid transaminase: Mpe_A2293, Mpe_A3682.
S-Adenosyl-L-homocysteine => S-Ribosyl-L-homocysteine. S-Adenosyl-L-homocysteine + H2O <=> S-Ribosyl-L-homocysteine + Adenine (R00194, EC 3.2.2.9). Catalysed by adenosylhomocysteine nucleosidase: Mpe_A3574.
Methanethiol => L-Methionine. O-Acetyl-L-homoserine + Methanethiol <=> L-Methionine + Acetate (R00651, EC 2.5.1.49). Catalysed by O-acetylhomoserine (thiol)-lyase: Mpe_A0028.
L-Homoserine => O-Acetyl-L-homoserine. Acetyl-CoA + L-Homoserine <=> CoA + O-Acetyl-L-homoserine (R01776, EC 2.3.1.31). Catalysed by homoserine O-acetyltransferase/O-succinyltransferase: Mpe_A3584, Mpe_A0896, Mpe_B0611.
O-Acetyl-L-homoserine => L-Homocysteine. O-Acetyl-L-homoserine + Hydrogen sulfide <=> L-Homocysteine + Acetate (R01287, EC 2.5.1.49). Catalysed by O-acetylhomoserine (thiol)-lyase: Mpe_A0028.
O-Acetyl-L-homoserine => L-Homocysteine. O-Acetyl-L-homoserine + Thiosulfate + Thioredoxin + H+ <=> L-Homocysteine + Sulfite + Thioredoxin disulfide + Acetate (R02026). Catalysed by O-acetylhomoserine (thiol)-lyase: Mpe_A0028.
2-Oxobutanoate <=> (S)-2-Aminobutanoate. (S)-2-Aminobutanoate + 2-Oxoglutarate <=> 2-Oxobutanoate + L-Glutamate (R10991, EC 2.6.1.42). Catalysed by branched-chain amino acid aminotransferase: Mpe_A3552.
(S)-2-Aminobutanoate => gamma-L-Glutamyl-L-2-aminobutyrate. ATP + L-Glutamate + (S)-2-Aminobutanoate <=> ADP + Orthophosphate + gamma-L-Glutamyl-L-2-aminobutyrate (R10993, EC 6.3.2.2). Catalysed by glutamate---cysteine ligase: Mpe_A0173.
gamma-L-Glutamyl-L-2-aminobutyrate => Ophthalmate. ATP + gamma-L-Glutamyl-L-2-aminobutyrate + Glycine <=> ADP + Orthophosphate + Ophthalmate (R10994, EC 6.3.2.3). Catalysed by glutathione synthase: Mpe_A0180.
O-Succinyl-L-homoserine => L-Homocysteine. O-Succinyl-L-homoserine + Hydrogen sulfide <=> L-Homocysteine + Succinate (R01288, EC 2.5.1.-). Catalysed by O-succinylhomoserine sulfhydrylase: Mpe_A2150.
L-Cysteine <=> Pyruvate. L-Cysteine + H2O <=> Hydrogen sulfide + Pyruvate + Ammonia (R00782, EC 4.4.1.13). Catalysed by cysteine-S-conjugate beta-lyase: Mpe_A1615.
Mercaptopyruvate => Pyruvate. Mercaptopyruvate + Thioredoxin <=> Hydrogen sulfide + Pyruvate + Thioredoxin disulfide (R03105, EC 2.8.1.2). Catalysed by thiosulfate/3-mercaptopyruvate sulfurtransferase: Mpe_A2636.
L-Cystine => Thiocysteine. L-Cystine + H2O <=> Pyruvate + Ammonia + Thiocysteine (R02408, EC 4.4.1.13). Catalysed by cysteine-S-conjugate beta-lyase: Mpe_A1615.
L-Serine => Dehydroalanine. L-Serine <=> Dehydroalanine + H2O (R00590, EC 4.3.1.17). Catalysed by L-serine dehydratase: Mpe_A1429.
O-Phospho-L-serine <=> 3-Phosphonooxypyruvate. O-Phospho-L-serine + 2-Oxoglutarate <=> 3-Phosphonooxypyruvate + L-Glutamate (R04173, EC 2.6.1.52). Catalysed by phosphoserine aminotransferase: Mpe_A2240.
3-Phosphonooxypyruvate <=> 3-Phospho-D-glycerate. 3-Phospho-D-glycerate + NAD+ <=> 3-Phosphonooxypyruvate + NADH + H+ (R01513, EC 1.1.1.95). Catalysed by D-3-phosphoglycerate dehydrogenase / 2-oxoglutarate reductase: Mpe_A1820, Mpe_A1136.
O-Phospho-L-serine => L-Cysteine. O-Phospho-L-serine + Hydrogen sulfide <=> L-Cysteine + Orthophosphate (R07274, EC 2.5.1.47). Catalysed by cysteine synthase: Mpe_A0450.
1-Aminocyclopropane-1-carboxylate => 2-Oxobutanoate. 1-Aminocyclopropane-1-carboxylate + H2O <=> 2-Oxobutanoate + Ammonia (R00997, EC 3.5.99.7). Catalysed by 1-aminocyclopropane-1-carboxylate deaminase: Mpe_A3598.
O-Acetyl-L-serine => S-Sulfo-L-cysteine. O-Acetyl-L-serine + Thiosulfate <=> S-Sulfo-L-cysteine + Acetate (R03132, EC 2.5.1.144). Catalysed by S-sulfo-L-cysteine synthase (O-acetyl-L-serine-dependent): cysM (Mpe_A1132).
(2R)-3-Sulfolactate <=> 3-Sulfopyruvate. (2R)-3-Sulfolactate + NAD+ <=> 3-Sulfopyruvate + NADH + H+ (R07136, EC 1.1.1.37). Catalysed by malate dehydrogenase: Mpe_A2172, Mpe_B0497.

[Modules complete in this genome]
Cysteine biosynthesis, serine => cysteine (M00021)
